Organism: Carpinus fangiana
Source: MapMan bin assignment (PLAZA 5.0)

Genes assigned to this bin (4):
Cfa024664, Cfa001559, Cfa015542, Cfa010978

MapMan bin: RNA processing > messenger ribonucleoparticle (mRNP) export > TREX-2 mRNP trafficking complex > scaffold component GANP/SAC3
Identifier: 16.10.2.1
Parent bin: RNA processing > messenger ribonucleoparticle (mRNP) export > TREX-2 mRNP trafficking complex
